L-proline degradation into L-glutamate in Geobacillus genomosp. 3

Class: Amino-acid degradation. Proteins placed by automatic annotation (unreviewed entries).

Sub-pathway: L-glutamate from L-proline
Step 1 of 2: proline dehydrogenase (EC 1.5.5.2). Genes: M493_15665 (S5Z2T8)
  L-proline + a quinone = (S)-1-pyrroline-5-carboxylate + a quinol + H(+) [RHEA:23784]
Step 2 of 2: L-glutamate gamma-semialdehyde dehydrogenase (EC 1.2.1.88). Genes: rocA (M493_01235, S5YV89)
  L-glutamate 5-semialdehyde + NAD(+) + H2O = L-glutamate + NADH + 2 H(+) [RHEA:30235]
